N-acetylneuraminate degradation in Alaudala cheleensis

Class: Amino-sugar metabolism. Proteins placed by automatic annotation (unreviewed entries).

Sub-pathway: D-fructose 6-phosphate from N-acetylneuraminate
Step 4 of 5: N-acetylglucosamine-6-phosphate deacetylase (EC 3.5.1.25). Genes: Amdhd2 (ALACHE_R13495, A0A7L2BI47)
  N-acetyl-D-glucosamine 6-phosphate + H2O = D-glucosamine 6-phosphate + acetate [RHEA:22936]
